One subsystem of EMBL GEMs Asticcacaulis biprosthecum C19, a genome-scale metabolic model of Asticcacaulis biprosthecum C19: 9 reactions and 3 genes.
The model file names no subsystems; reactions are grouped by the subsystem or pathway that their identifiers have in BiGG, VMH, KEGG or MetaCyc, so a group may be only a fragment of its pathway.

1. Hydrolysis of galactomannan (extracellular)
   149 H2O + Galactomannan (n=600 repeat units mannose, alpha-1,4 man) => 150 Galactomannan(n=4 repeat units mannose, alpha-1,4 man)  (extracellular space)
   Genes: WP_006274386.1

2. Hydrolysis of galactomannan (extracellular)
   99 H2O + Galactomannan (n=600 repeat units mannose, alpha-1,4 man) => 100 Galactomannan(n=6 repeat units mannose, alpha-1,4 man)  (extracellular space)
   Genes: WP_006274386.1

3. Hydrolysis of galactomannan (extracellular)
   124 H2O + Galactomannan (n=600 repeat units mannose, alpha-1,4 man) => 75 Galactomannan(n=4 repeat units mannose, alpha-1,4 man) + 50 Galactomannan(n=6 repeat units mannose, alpha-1,4 man)  (extracellular space)
   Genes: WP_006274386.1

4. Hydrolysis of glucomannan (extracellular)
   149 H2O + Glucomannan (n=600 repeat units, glc beta-1,4 man) => 150 Glucomannan (n=4 repeat units, glc beta-1,4 man)  (extracellular space)
   Genes: WP_006274386.1 and WP_006275328.1

5. Hydrolysis of glucomannan (extracellular)
   99 H2O + Glucomannan (n=600 repeat units, glc beta-1,4 man) => 100 Glucomannan (n=6 repeat units, glc beta-1,4 man)  (extracellular space)
   Genes: WP_006274386.1 and WP_006275328.1

6. Hydrolysis of glucomannan (extracellular)
   124 H2O + Glucomannan (n=600 repeat units, glc beta-1,4 man) => 75 Glucomannan (n=4 repeat units, glc beta-1,4 man) + 50 Glucomannan (n=6 repeat units, glc beta-1,4 man)  (extracellular space)
   Genes: WP_006274386.1 and WP_006275328.1

7. Mannase
   H2O + Mannotetraose => D-Mannose + Mannotriose (beta-1,4)  (cytosol)
   Genes: WP_006273658.1

8. Mannase
   H2O + Mannotriose (beta-1,4) => D-Mannose + Mannobiose (beta-1,4)  (cytosol)
   Genes: WP_006273658.1

9. Mannase
   H2O + Mannobiose (beta-1,4) => 2 D-Mannose  (cytosol)
   Genes: WP_006273658.1

Genes: WP_006274386.1, WP_006275328.1, WP_006273658.1

Subsystem: Mannan Metabolism